Organism: Calamus simplicifolius
Source: MapMan bin assignment (PLAZA 5.0)

Genes assigned to this bin (2):
- CALSI_Maker00045811
- CALSI_Maker00039216

MapMan bin: Chromatin organisation > nucleosome remodeling > INO80 chromatin remodeling complex > ATPase component Ino80
Identifier: 12.4.3.1
Parent bin: Chromatin organisation > nucleosome remodeling > INO80 chromatin remodeling complex
